Organism: Phytohabitans suffuscus. Proteins placed by automatic annotation (unreviewed entries).

Member: phosphoenolpyruvate guanylyltransferase (EC 2.7.7.105). Genes: cofC (Psuf_048470, A0A6F8YN62)
  phosphoenolpyruvate + GTP + H(+) = enolpyruvoyl-2-diphospho-5'-guanosine + diphosphate [RHEA:30519]

Pathway: coenzyme F420 biosynthesis (cofactor biosynthesis) in Phytohabitans suffuscus.
